Degradation of flavonoids - Companilactobacillus zhachilii
KEGG pathway lzh00946
Organism: Companilactobacillus zhachilii (Prokaryotes > Bacteria > Bacilli > Companilactobacillus)
Derived from the reference map by orthology, which does not show that the pathway is active here.
Class: Metabolism > Biosynthesis of other secondary metabolites

## Reactions
* Daidzin => Daidzein. Daidzin + H2O <=> Daidzein + beta-D-Glucose (R13051, EC 3.2.1.21). Catalysed by beta-glucosidase: D1B17_03915.
* Genistin => Genistein. Genistin + H2O <=> Genistein + beta-D-Glucose (R13052, EC 3.2.1.21). Catalysed by beta-glucosidase: D1B17_03915.
* Isoquercitrin => Quercetin. Isoquercitrin + H2O <=> Quercetin + beta-D-Glucose (R13065, EC 3.2.1.21). Catalysed by beta-glucosidase: D1B17_03915.
* Naringenin 7-O-beta-D-glucoside => Naringenin. Naringenin 7-O-beta-D-glucoside + H2O <=> Naringenin + beta-D-Glucose (R13081, EC 3.2.1.21). Catalysed by beta-glucosidase: D1B17_03915.
